Carbohydrate metabolism > starch metabolism > biosynthesis > plastidial phosphoglucomutase
Populus trichocarpa, MapMan bin assignment (PLAZA 5.0)

Identifier: 3.2.2.2
Parent bin: Carbohydrate metabolism > starch metabolism > biosynthesis

Genes assigned to this bin (2):
- LOC7476777 (phosphoglucomutase, chloroplastic)
- LOC7482159 (phosphoglucomutase, chloroplastic)
